Tyrosine, Tryptophan, and Phenylalanine Metabolism in Mycobacterium intracellulare ATCC 13950
Subsystem of EMBL GEMs Mycobacterium intracellulare ATCC 13950, a genome-scale metabolic model of Mycobacterium intracellulare ATCC 13950. It holds 20 reactions and 20 genes.
The model file names no subsystems; reactions are grouped by the subsystem or pathway that their identifiers have in BiGG, VMH, KEGG or MetaCyc, so a group may be only a fragment of its pathway.

1. 3-deoxy-D-arabino-heptulosonate 7-phosphate synthetase, EC 2.5.1.54
   D-Erythrose 4-phosphate + H2O + Phosphoenolpyruvate → 2-Dehydro-3-deoxy-D-arabino-heptonate 7-phosphate + Phosphate  (cytosol)
   Genes: OCU_RS36120 [WP_008256111_1] or OCU_RS34755 [WP_014379791_1]

2. 3-dehydroquinate synthase, EC 4.2.3.4
   2-Dehydro-3-deoxy-D-arabino-heptonate 7-phosphate → 3-Dehydroquinate + Phosphate  (cytosol)
   Genes: aroB [WP_014380499_1]

3. 3-dehydroquinate dehydratase, irreversible, EC 4.2.1.10
   3-Dehydroquinate → 3-Dehydroshikimate + H2O  (cytosol)
   Genes: aroQ [WP_014380498_1]

4. Shikimate dehydrogenase, EC 1.1.1.282
   3-Dehydroshikimate + H+ + NADPH ⇌ NADP+ + Shikimate  (cytosol)
   Genes: WP_008258243.1

5. Shikimate kinase, EC 2.7.1.71
   ATP + Shikimate → ADP + H+ + Shikimate 5-phosphate  (cytosol)
   Genes: OCU_RS40750 [WP_008258238_1]

6. 3-phosphoshikimate 1-carboxyvinyltransferase, EC 2.5.1.19
   Phosphoenolpyruvate + Shikimate 5-phosphate ⇌ 5-O-(1-Carboxyvinyl)-3-phosphoshikimate + Phosphate  (cytosol)
   Genes: WP_014383175.1

7. Chorismate synthase, EC 4.2.3.5
   5-O-(1-Carboxyvinyl)-3-phosphoshikimate → Chorismate + Phosphate  (cytosol)
   Genes: aroC [WP_008258240_1]

8. Anthranilate synthase, EC 4.1.3.27
   Chorismate + L-Glutamine → Anthranilate + L-Glutamate + H+ + Pyruvate  (cytosol)
   Genes: OCU_RS39605 [WP_008257760_1] or WP_014380674.1

9. Anthranilate phosphoribosyltransferase, EC 2.4.2.18
   Anthranilate + 5-Phospho-alpha-D-ribose 1-diphosphate → Diphosphate + N-(5-Phospho-D-ribosyl)anthranilate  (cytosol)
   Genes: WP_080587928.1

10. Phosphoribosylanthranilate isomerase (irreversible), EC 5.3.1.24
   N-(5-Phospho-D-ribosyl)anthranilate → 1-(2-Carboxyphenylamino)-1-deoxy-D-ribulose 5-phosphate  (cytosol)
   Genes: priA [WP_008257766_1]

11. Indole-3-glycerol-phosphate synthase, EC 4.1.1.48
   1-(2-Carboxyphenylamino)-1-deoxy-D-ribulose 5-phosphate + H+ → C'-(3-Indolyl)-glycerol 3-phosphate + CO2 + H2O  (cytosol)
   Genes: trpC [WP_008257758_1]

12. Tryptophan synthase (indoleglycerol phosphate), EC 4.2.1.20
   C'-(3-Indolyl)-glycerol 3-phosphate + L-Serine → Glyceraldehyde 3-phosphate + H2O + L-Tryptophan  (cytosol)
   Genes: WP_009954938.1 and trpA [WP_014380358_1]

13. Tryptophan synthase (indoleglycerol phosphate), EC 4.2.1.20
   C'-(3-Indolyl)-glycerol 3-phosphate → Glyceraldehyde 3-phosphate + Indole  (cytosol)
   Genes: WP_009954938.1 and trpA [WP_014380358_1]

14. Tryptophan synthase (indole), EC 4.2.1.20
   Indole + L-Serine → H2O + L-Tryptophan  (cytosol)
   Genes: WP_009954938.1 and trpA [WP_014380358_1]

15. Phenylalanine transaminase, EC 2.6.1.9
   2-Oxoglutarate + L-Phenylalanine ⇌ L-Glutamate + Phenylpyruvate  (cytosol)
   Genes: OCU_RS39790 [WP_014380379_1]

16. Tyrosine transaminase, EC 2.6.1.1, 2.6.1.5, 2.6.1.57
   2-Oxoglutarate + L-Tyrosine ⇌ 3-(4-Hydroxyphenyl)pyruvate + L-Glutamate  (cytosol)
   Genes: OCU_RS39790 [WP_014380379_1]

17. Chorismate mutase, EC 5.4.99.5
   Chorismate → Prephenate  (cytosol)
   Genes: WP_014380155.1

18. Prephenate dehydrogenase, EC 1.3.1.12
   NAD+ + Prephenate → 3-(4-Hydroxyphenyl)pyruvate + CO2 + NADH  (cytosol)
   Genes: WP_080587907.1

19. Prephenate dehydratase, EC 4.2.1.91
   H+ + Prephenate → CO2 + H2O + Phenylpyruvate  (cytosol)
   Genes: pheA [WP_009956965_1]

20. Indole 3 pyruvate decarboxylase, EC 4.1.1.74
   H+ + Indolepyruvate ⇌ CO2 + Indole 3 acetaldehyde  (cytosol)
   Genes: OCU_RS29175 [WP_014379216_1]